Organism: Utricularia gibba
Source: MapMan bin assignment (PLAZA 5.0)

Genes assigned to this bin (25):
unitig_0.g543, unitig_0.g65, unitig_21.g20192, unitig_21.g20420, unitig_21.g20600, unitig_22.g5995, unitig_26.g8992, unitig_26.g9468, unitig_37.g11912, unitig_578.g15928, unitig_578.g16231, unitig_578.g16232, unitig_578.g16233, unitig_578.g16677, unitig_578.g16678, unitig_578.g16713, unitig_744.g24549, unitig_744.g24691, unitig_748.g7863, unitig_749.g14107, unitig_8.g4819, unitig_8.g4821, unitig_8.g4836, unitig_85.g27191, unitig_899.g15274

MapMan bin: RNA biosynthesis > organelle machinery > transcriptional regulation > transcription factor (mTERF)
Identifier: 15.6.2.2
Parent bin: RNA biosynthesis > organelle machinery > transcriptional regulation
